Lysine biosynthesis - Tsukamurella paurometabola
KEGG pathway tpr00300
Organism: Tsukamurella paurometabola (Prokaryotes > Bacteria > Actinomycetota > Tsukamurella)
Projected from a reference pathway through KEGG orthologs, so not all of it need apply to this organism.
Class: Metabolism > Amino acid metabolism

Lysine biosynthesis, succinyl-DAP pathway, aspartate => lysine (module M00016, complete in this genome)
Step 1: L-Aspartate => 4-Phospho-L-aspartate. ATP + L-Aspartate <=> ADP + 4-Phospho-L-aspartate (R00480, EC 2.7.2.4). Catalysed by aspartate kinase: Tpau_3982.
Step 2: 4-Phospho-L-aspartate => L-Aspartate 4-semialdehyde. L-Aspartate 4-semialdehyde + Orthophosphate + NADP+ <=> 4-Phospho-L-aspartate + NADPH + H+ (R02291, EC 1.2.1.11). Catalysed by aspartate-semialdehyde dehydrogenase: Tpau_3981.
Step 3: L-Aspartate 4-semialdehyde => (2S,4S)-4-Hydroxy-2,3,4,5-tetrahydrodipicolinate. L-Aspartate 4-semialdehyde + Pyruvate <=> (2S,4S)-4-Hydroxy-2,3,4,5-tetrahydrodipicolinate + H2O (R10147, EC 4.3.3.7). Catalysed by 4-hydroxy-tetrahydrodipicolinate synthase: Tpau_1762, Tpau_2135.
Step 4: (2S,4S)-4-Hydroxy-2,3,4,5-tetrahydrodipicolinate => 2,3,4,5-Tetrahydrodipicolinate. 2,3,4,5-Tetrahydrodipicolinate + NAD+ + H2O <=> (2S,4S)-4-Hydroxy-2,3,4,5-tetrahydrodipicolinate + NADH + H+ (R04198, EC 1.17.1.8). Catalysed by 4-hydroxy-tetrahydrodipicolinate reductase: Tpau_1756. Alternatively: 2,3,4,5-Tetrahydrodipicolinate + NADP+ + H2O <=> (2S,4S)-4-Hydroxy-2,3,4,5-tetrahydrodipicolinate + NADPH + H+ (R04199, EC 1.17.1.8). Catalysed by 4-hydroxy-tetrahydrodipicolinate reductase: Tpau_1756.
Step 5: 2,3,4,5-Tetrahydrodipicolinate => N-Succinyl-2-L-amino-6-oxoheptanedioate. Succinyl-CoA + 2,3,4,5-Tetrahydrodipicolinate + H2O <=> CoA + N-Succinyl-2-L-amino-6-oxoheptanedioate (R04365, EC 2.3.1.117). Catalysed by 2,3,4,5-tetrahydropyridine-2,6-dicarboxylate N-succinyltransferase: Tpau_1158.
Step 6: N-Succinyl-2-L-amino-6-oxoheptanedioate <=> N-Succinyl-LL-2,6-diaminoheptanedioate. N-Succinyl-LL-2,6-diaminoheptanedioate + 2-Oxoglutarate <=> N-Succinyl-2-L-amino-6-oxoheptanedioate + L-Glutamate (R04475, EC 2.6.1.17). Catalysed by acetylornithine/N-succinyldiaminopimelate aminotransferase: Tpau_2400; N-succinyldiaminopimelate aminotransferase: Tpau_0804.
Step 7: N-Succinyl-LL-2,6-diaminoheptanedioate => LL-2,6-Diaminoheptanedioate. N-Succinyl-LL-2,6-diaminoheptanedioate + H2O <=> Succinate + LL-2,6-Diaminoheptanedioate (R02734, EC 3.5.1.18). Catalysed by succinyl-diaminopimelate desuccinylase: Tpau_1160.
Step 8: LL-2,6-Diaminoheptanedioate <=> meso-2,6-Diaminoheptanedioate (R02735, EC 5.1.1.7). Catalysed by diaminopimelate epimerase: Tpau_1799.
Step 9: meso-2,6-Diaminoheptanedioate => L-Lysine. meso-2,6-Diaminoheptanedioate <=> L-Lysine + CO2 (R00451, EC 4.1.1.20). Catalysed by diaminopimelate decarboxylase: Tpau_1229, Tpau_4290.

Further reactions
- 2-Oxoadipate <=> L-2-Aminoadipate. L-2-Aminoadipate + 2-Oxoglutarate <=> 2-Oxoadipate + L-Glutamate (R01939, EC 2.6.1.39). Catalysed by 2-aminoadipate transaminase: Tpau_0992.
- meso-2,6-Diaminoheptanedioate => UDP-N-acetylmuramoyl-L-alanyl-gamma-D-glutamyl-meso-2,6-diaminopimelate. ATP + UDP-N-acetylmuramoyl-L-alanyl-D-glutamate + meso-2,6-Diaminoheptanedioate <=> ADP + Orthophosphate + UDP-N-acetylmuramoyl-L-alanyl-gamma-D-glutamyl-meso-2,6-diaminopimelate (R02788, EC 6.3.2.13). Catalysed by UDP-N-acetylmuramoyl-L-alanyl-D-glutamate--2,6-diaminopimelate ligase: Tpau_2651.
- UDP-N-acetylmuramoyl-L-alanyl-gamma-D-glutamyl-meso-2,6-diaminopimelate => UDP-N-acetylmuramoyl-L-alanyl-D-glutamyl-6-carboxy-L-lysyl-D-alanyl-D-alanine. ATP + UDP-N-acetylmuramoyl-L-alanyl-gamma-D-glutamyl-meso-2,6-diaminopimelate + D-Alanyl-D-alanine <=> ADP + Orthophosphate + UDP-N-acetylmuramoyl-L-alanyl-D-glutamyl-6-carboxy-L-lysyl-D-alanyl-D-alanine (R04617, EC 6.3.2.10). Catalysed by UDP-N-acetylmuramoyl-tripeptide--D-alanyl-D-alanine ligase: Tpau_2650.
- L-Homoserine <=> L-Aspartate 4-semialdehyde. L-Homoserine + NAD+ <=> L-Aspartate 4-semialdehyde + NADH + H+ (R01773, EC 1.1.1.3). Catalysed by homoserine dehydrogenase: Tpau_1230.
- L-Homoserine <=> L-Aspartate 4-semialdehyde. L-Homoserine + NADP+ <=> L-Aspartate 4-semialdehyde + NADPH + H+ (R01775, EC 1.1.1.3). Catalysed by homoserine dehydrogenase: Tpau_1230.

Modules complete in this genome
- Lysine biosynthesis, succinyl-DAP pathway, aspartate => lysine (M00016)
